One subsystem of EMBL GEMs Mycoplasma capricolum subsp capricolum ATCC 27343, a genome-scale metabolic model of Mycoplasma capricolum subsp capricolum ATCC 27343: 4 reactions and 3 genes.
The model file names no subsystems; reactions are grouped by the subsystem or pathway that their identifiers have in BiGG, VMH, KEGG or MetaCyc, so a group may be only a fragment of its pathway.

1. D-serine dehydrogenase
   Nicotinamide adenine dinucleotide phosphate + D-Serine ⇌ 2-Aminomalonate semialdehyde + H+ + Nicotinamide adenine dinucleotide phosphate - reduced  (cytosol)
   Genes: WP_011387138.1

2. L-serine dehydrogenase, EC 1.1.1.276
   Nicotinamide adenine dinucleotide phosphate + L-Serine ⇌ 2-Aminomalonate semialdehyde + H+ + Nicotinamide adenine dinucleotide phosphate - reduced  (cytosol)
   Genes: WP_011387138.1

3. Glycine hydroxymethyltransferase, reversible, EC 2.1.2.1
   L-Serine + 5,6,7,8-Tetrahydrofolate ⇌ Glycine + H2O + 5,10-Methylenetetrahydrofolate  (cytosol)
   Genes: WP_011386975.1

4. L-serine deaminase, EC 4.3.1.19
   L-Serine → Ammonium + Pyruvate  (cytosol)
   Genes: WP_011387022.1

Genes: WP_011387138.1, WP_011386975.1, WP_011387022.1

Subsystem: Glycine and Serine Metabolism